Glycosylphosphatidylinositol-anchor biosynthesis in Rhizopogon vinicolor AM-OR11-026

Class: Glycolipid biosynthesis. Proteins placed by automatic annotation (unreviewed entries).

Other members. Genes: K503DRAFT_787936 (A0A1B7MFB2), K503DRAFT_775404 (A0A1B7MM21), K503DRAFT_784896 (A0A1B7MT01), K503DRAFT_772203 (A0A1B7MW31), K503DRAFT_720075 (A0A1B7MX99), K503DRAFT_850258 (A0A1B7MZ67), K503DRAFT_205146 (A0A1B7MZ70), K503DRAFT_692169 (A0A1B7MZP3), K503DRAFT_792056 (A0A1B7N336), K503DRAFT_849589 (A0A1B7N349), K503DRAFT_768974 (A0A1B7N561), K503DRAFT_570349 (A0A1B7N7P9), K503DRAFT_520132 (A0A1B7N8W1), K503DRAFT_826775 (A0A1B7NCM1), K503DRAFT_847491 (A0A1B7NE14), K503DRAFT_125953 (A0A1B7NF89), K503DRAFT_795982 (A0A1B7NG48)
